Carbon fixation in photosynthetic organisms - Rossellomorea sp. y25
KEGG pathway ross00710
Organism: Rossellomorea sp. y25 (Prokaryotes > Bacteria > Bacilli > Rossellomorea)
The steps and any description are KEGG's general ones. This genome's genes are matched to them by orthology.
Class: Metabolism > Energy metabolism

[Reductive pentose phosphate cycle (Calvin cycle) (module M00165, partly present)]
Step 1: CO2 + D-Ribulose 1,5-bisphosphate => 3-Phospho-D-glycerate. Reaction R00024. No gene is listed for this step.
Step 2: 3-Phospho-D-glycerate => 3-Phospho-D-glyceroyl phosphate. ATP + 3-Phospho-D-glycerate <=> ADP + 3-Phospho-D-glyceroyl phosphate (R01512, EC 2.7.2.3). Catalysed by phosphoglycerate kinase: V2W31_19900.
Step 3: 3-Phospho-D-glyceroyl phosphate => D-Glyceraldehyde 3-phosphate. D-Glyceraldehyde 3-phosphate + Orthophosphate + NAD+ <=> 3-Phospho-D-glyceroyl phosphate + NADH + H+ (R01061, EC 1.2.1.12, 1.2.1.59). Catalysed by glyceraldehyde 3-phosphate dehydrogenase (phosphorylating): gap (V2W31_19905); glyceraldehyde-3-phosphate dehydrogenase (NAD(P)+) (phosphorylating): V2W31_16870. Alternatively: D-Glyceraldehyde 3-phosphate + Orthophosphate + NADP+ <=> 3-Phospho-D-glyceroyl phosphate + NADPH + H+ (R01063, EC 1.2.1.59). Catalysed by glyceraldehyde-3-phosphate dehydrogenase (NAD(P)+) (phosphorylating): V2W31_16870.
Step 4: D-Glyceraldehyde 3-phosphate <=> Glycerone phosphate (R01015, EC 5.3.1.1). Catalysed by triosephosphate isomerase (TIM): tpiA (V2W31_19895).
Step 5: D-Glyceraldehyde 3-phosphate + Glycerone phosphate => D-Fructose 1,6-bisphosphate. D-Fructose 1,6-bisphosphate <=> Glycerone phosphate + D-Glyceraldehyde 3-phosphate (R01068, EC 4.1.2.13). Catalysed by fructose-bisphosphate aldolase, class II: fdaB (V2W31_22180).
Step 6: D-Fructose 1,6-bisphosphate => D-Fructose 6-phosphate. D-Fructose 1,6-bisphosphate + H2O <=> D-Fructose 6-phosphate + Orthophosphate (R00762, EC 3.1.3.11). Catalysed by fructose-1,6-bisphosphatase II: glpX (V2W31_22165).
Step 7: D-Fructose 6-phosphate + D-Glyceraldehyde 3-phosphate <=> D-Erythrose 4-phosphate + D-Xylulose 5-phosphate (R01067, EC 2.2.1.1). Catalysed by transketolase: tkt (V2W31_10510).
Step 8: D-Erythrose 4-phosphate + Glycerone phosphate => Sedoheptulose 1,7-bisphosphate. Sedoheptulose 1,7-bisphosphate <=> Glycerone phosphate + D-Erythrose 4-phosphate (R01829, EC 4.1.2.13). Catalysed by fructose-bisphosphate aldolase, class II: fdaB.
Step 9: From the product of step 7: D-Erythrose 4-phosphate + D-Fructose 6-phosphate => Sedoheptulose 7-phosphate + D-Glyceraldehyde 3-phosphate. Sedoheptulose 7-phosphate + D-Glyceraldehyde 3-phosphate <=> D-Erythrose 4-phosphate + D-Fructose 6-phosphate (R08575, EC 2.2.1.2). Catalysed by transaldolase: fsa (V2W31_22175).
Step 10: From the product of step 8: Sedoheptulose 1,7-bisphosphate => Sedoheptulose 7-phosphate. Reaction R01845. No gene is listed for this step.
Step 11: Sedoheptulose 7-phosphate + D-Glyceraldehyde 3-phosphate <=> D-Ribose 5-phosphate + D-Xylulose 5-phosphate (R01641, EC 2.2.1.1). Catalysed by transketolase: tkt.
Step 12: D-Ribose 5-phosphate <=> D-Ribulose 5-phosphate (R01056, EC 5.3.1.6). Catalysed by ribose 5-phosphate isomerase B: rpiB (V2W31_22095).
Step 13: From the product of step 11: D-Xylulose 5-phosphate => D-Ribulose 5-phosphate. D-Ribulose 5-phosphate <=> D-Xylulose 5-phosphate (R01529, EC 5.1.3.1). Catalysed by ribulose-phosphate 3-epimerase: rpe (V2W31_09695).
Step 14: D-Ribulose 5-phosphate => D-Ribulose 1,5-bisphosphate. Reaction R01523. No gene is listed for this step.

[Further reactions]
- Oxaloacetate => (S)-Malate. (S)-Malate + NAD+ <=> Oxaloacetate + NADH + H+ (R00342, EC 1.1.1.37). Catalysed by malate dehydrogenase: mdh (V2W31_16925).
- Oxaloacetate => Phosphoenolpyruvate. ATP + Oxaloacetate <=> ADP + Phosphoenolpyruvate + CO2 (R00341, EC 4.1.1.49). Catalysed by phosphoenolpyruvate carboxykinase (ATP): pckA (V2W31_18390).
